One subsystem of EMBL GEMs Frankia alni ACN14a ACN14A, a genome-scale metabolic model of Frankia alni ACN14a ACN14A: 5 reactions and 2 genes.
The model file names no subsystems; reactions are grouped by the subsystem or pathway that their identifiers have in BiGG, VMH, KEGG or MetaCyc, so a group may be only a fragment of its pathway.

1. Acetylornithine deacetylase, EC 3.5.1.14, 3.5.1.16
   N2-Acetyl-L-ornithine + H2O => Acetate + L Ornithine  (cytosol)
   Genes: WP_011605963.1

2. Ornithine transaminase, EC 2.6.1.13
   2-Oxoglutarate + L Ornithine => L-Glutamate + L-Glutamate 5-semialdehyde  (cytosol)

3. Dihydroxy acid dehydratase  2 3 dihydroxy 3 methylpentanoate
   (R)-2,3-Dihydroxy-3-methylpentanoate => H2O + R 2 Oxo 3 methylpentanoate  (cytosol)

4. Isoleucine dehydrogenase, EC 1.4.1.20, 1.4.1.9
   H2O + L-Isoleucine + Nicotinamide adenine dinucleotide <=> H+ + Nicotinamide adenine dinucleotide - reduced + Ammonium + R 2 Oxo 3 methylpentanoate  (cytosol)
   Genes: WP_011601396.1

5. 5 deoxyribos 5 ylhomocysteinase, EC 4.4.1.21
   H2O + S-Ribosyl-L-homocysteine => L-Homocysteine + D-Ribose  (cytosol)

Genes: WP_011605963.1, WP_011601396.1

Subsystem: Amino acids and related molecules